Organism: Kaistia soli DSM 19436. Proteins placed by automatic annotation (unreviewed entries).

Member: cytochrome-c oxidase (EC 7.1.1.9). Genes: SAMN02745157_0812 (A0A1M4VW05), SAMN02745157_2899 (A0A1M5E5V9)
  4 Fe(II)-[cytochrome c] + O2 + 8 H(+)(in) = 4 Fe(III)-[cytochrome c] + 2 H2O + 4 H(+)(out) [RHEA:11436]
Other members. Genes: SAMN02745157_2902 (A0A1M5E6H8)

Pathway: oxidative phosphorylation (energy metabolism) in Kaistia soli DSM 19436.
